7,8-dihydroneopterin triphosphate biosynthesis in Nitrospirillum amazonense

Class: Cofactor biosynthesis. Proteins placed by automatic annotation (unreviewed entries).

Sub-pathway: 7,8-dihydroneopterin triphosphate from GTP
Step 1 of 1: GTP cyclohydrolase I (EC 3.5.4.16). Genes: folE (FBZ88_118129, A0A560FJ22), folE (FBZ90_11393, A0A560GWB9)
  GTP + H2O = 7,8-dihydroneopterin 3'-triphosphate + formate + H(+) [RHEA:17473]
